Pathway: Tryptophan metabolism - Actinomyces oris
KEGG pathway aos00380
Organism: Actinomyces oris (Prokaryotes > Bacteria > Actinomycetota > Actinomyces)
Genes are placed on KEGG's reference pathway by orthology. The organism may not use every step.
Class: Metabolism > Amino acid metabolism

Reactions:
3-Hydroxyanthranilate => Cinnavalininate. 2 3-Hydroxyanthranilate + 4 Oxygen <=> Cinnavalininate + 2 Superoxide + 2 Hydrogen peroxide + 2 H+ (R02670, EC 1.11.1.6). Catalysed by catalase: AXE84_05590.
2-Oxoadipate => Glutaryl-CoA. 2-Oxoadipate + CoA + NAD+ <=> Glutaryl-CoA + CO2 + NADH + H+ (R01933, EC 1.2.1.-). Catalysed by dihydrolipoyl dehydrogenase: AXE84_10455.
